L-proline biosynthesis in Acipenser ruthenus

Class: Amino-acid biosynthesis. Proteins placed by automatic annotation (unreviewed entries).

Sub-pathway: L-glutamate 5-semialdehyde from L-glutamate
Step 2 of 2: glutamate-5-semialdehyde dehydrogenase (EC 1.2.1.41); glutamate 5-kinase (EC 2.7.2.11). Genes: EOD39_9700 (A0A444U019), EOD39_16045 (A0A444V6V1)
  L-glutamate 5-semialdehyde + phosphate + NADP(+) = L-glutamyl 5-phosphate + NADPH + H(+) [RHEA:19541]
  L-glutamate + ATP = L-glutamyl 5-phosphate + ADP [RHEA:14877]

Sub-pathway: L-glutamate 5-semialdehyde from L-ornithine
Step 1 of 1: ornithine aminotransferase (EC 2.6.1.13). Genes: EOD39_1845 (A0A444U735), EOD39_3782 (A0A444ULE1)
  L-ornithine + 2-oxoglutarate = L-glutamate 5-semialdehyde + L-glutamate [RHEA:25160]

Sub-pathway: L-proline from L-glutamate 5-semialdehyde
Step 1 of 1: pyrroline-5-carboxylate reductase (EC 1.5.1.2). Genes: EOD39_9170 (A0A444U1P6), EOD39_0073 (A0A444UQF1), EOD39_0807 (A0A662YZX3)
  L-proline + NAD(+) = (S)-1-pyrroline-5-carboxylate + NADH + 2 H(+) [RHEA:14105]
  L-proline + NADP(+) = (S)-1-pyrroline-5-carboxylate + NADPH + 2 H(+) [RHEA:14109]
